Protein biosynthesis > organelle machinery > plastidial ribosome > large ribosomal subunit proteome > component psRPL27
Ceratophyllum demersum, MapMan bin assignment (PLAZA 5.0)

Identifier: 17.7.2.1.23
Parent bin: Protein biosynthesis > organelle machinery > plastidial ribosome > large ribosomal subunit proteome

Genes assigned to this bin (3):
- CDE05G1062
- CDE05G0355
- CDE05G3217
